Pathway: Glycine, serine and threonine metabolism - Candidatus Hydrogenisulfobacillus filiaventi
KEGG pathway hfv00260
Organism: Candidatus Hydrogenisulfobacillus filiaventi (Prokaryotes > Bacteria > Clostridia > Hydrogenisulfobacillus)
The steps and any description are KEGG's general ones. This genome's genes are matched to them by orthology.
Class: Metabolism > Amino acid metabolism

[Threonine biosynthesis, aspartate => homoserine => threonine (module M00018, partly present)]
1. L-Aspartate => 4-Phospho-L-aspartate. ATP + L-Aspartate <=> ADP + 4-Phospho-L-aspartate (R00480, EC 2.7.2.4). Catalysed by aspartate kinase: dapG (R50_1522), lysCA (R50_2607).
2. 4-Phospho-L-aspartate => L-Aspartate 4-semialdehyde. L-Aspartate 4-semialdehyde + Orthophosphate + NADP+ <=> 4-Phospho-L-aspartate + NADPH + H+ (R02291, EC 1.2.1.11). Catalysed by aspartate-semialdehyde dehydrogenase: asd (R50_1523).
3. L-Aspartate 4-semialdehyde <=> L-Homoserine. L-Homoserine + NAD+ <=> L-Aspartate 4-semialdehyde + NADH + H+ (R01773, EC 1.1.1.3). Catalysed by homoserine dehydrogenase: R50_1136. Alternatively: L-Homoserine + NADP+ <=> L-Aspartate 4-semialdehyde + NADPH + H+ (R01775, EC 1.1.1.3). Catalysed by homoserine dehydrogenase: R50_1136.
4. L-Homoserine => O-Phospho-L-homoserine. Reaction R01771. No gene is listed for this step.
5. O-Phospho-L-homoserine => L-Threonine. O-Phospho-L-homoserine + H2O <=> L-Threonine + Orthophosphate (R01466, EC 4.2.3.1). Catalysed by threonine synthase: thrC (R50_1353).

[Glycine cleavage system (module M00621, partly present)]
1. Glycine + Lipoylprotein => [Protein]-S8-aminomethyldihydrolipoyllysine + CO2. Reaction R03425. No gene is listed for this step.
2. [Protein]-S8-aminomethyldihydrolipoyllysine + Tetrahydrofolate <=> Dihydrolipoylprotein + 5,10-Methylenetetrahydrofolate + Ammonia (R04125, EC 2.1.2.10). Catalysed by glycine cleavage system T protein (aminomethyltransferase): gcvT (R50_1419).
3. Dihydrolipoylprotein => Lipoylprotein. Dihydrolipoylprotein + NAD+ <=> Lipoylprotein + NADH + H+ (R03815, EC 1.8.1.4). Catalysed by dihydrolipoyl dehydrogenase: R50_0569, lpdV (R50_2760).
4. From the substrate of step 2: Glycine + Tetrahydrofolate => Ammonia + 5,10-Methylenetetrahydrofolate. Glycine + Tetrahydrofolate + NAD+ <=> 5,10-Methylenetetrahydrofolate + Ammonia + CO2 + NADH + H+ (R01221, EC 1.4.1.27). Catalysed by dihydrolipoyl dehydrogenase: R50_0569, lpdV; glycine cleavage system T protein (aminomethyltransferase): gcvT; glycine cleavage system H protein: R50_0686, gcvH (R50_0694), gcvH (R50_1174), gcvH (R50_1418), gcvH (R50_2343).

[Further reactions]
Glycine <=> L-Serine. 5,10-Methylenetetrahydrofolate + Glycine + H2O <=> Tetrahydrofolate + L-Serine (R00945, EC 2.1.2.1). Catalysed by glycine hydroxymethyltransferase: glyA (R50_1415).
L-Serine => Pyruvate. L-Serine <=> Pyruvate + Ammonia (R00220, EC 4.3.1.19). Catalysed by threonine dehydratase: tdcB (R50_2628).
3-Phospho-D-glycerate <=> 3-Phosphonooxypyruvate. 3-Phospho-D-glycerate + NAD+ <=> 3-Phosphonooxypyruvate + NADH + H+ (R01513, EC 1.1.1.95). Catalysed by D-3-phosphoglycerate dehydrogenase / 2-oxoglutarate reductase: R50_0472.
L-Cystathionine <=> L-Cysteine. L-Cystathionine + H2O <=> L-Cysteine + Ammonia + 2-Oxobutanoate (R01001, EC 4.4.1.1). Catalysed by cystathionine gamma-lyase / homocysteine desulfhydrase: mccB (R50_0413), mccB (R50_0742).
L-Threonine => 2-Oxobutanoate. L-Threonine <=> 2-Oxobutanoate + Ammonia (R00996, EC 4.3.1.19). Catalysed by threonine dehydratase: tdcB.
L-Serine => L-Tryptophan. L-Serine + Indoleglycerol phosphate <=> L-Tryptophan + D-Glyceraldehyde 3-phosphate + H2O (R02722, EC 4.2.1.20). Catalysed by tryptophan synthase alpha chain: trpA (R50_1662); tryptophan synthase beta chain: trpB (R50_1663).
D-Glycerate => 2-Phospho-D-glycerate. D-Glycerate + ATP <=> 2-Phospho-D-glycerate + ADP (R08572, EC 2.7.1.165). Catalysed by glycerate 2-kinase: R50_2713.
2-Phospho-D-glycerate <=> 3-Phospho-D-glycerate (R01518, EC 5.4.2.12). Catalysed by 2,3-bisphosphoglycerate-independent phosphoglycerate mutase: pgm (R50_2221), gpmI (R50_2474).
